One subsystem of EMBL GEMs Nocardiopsis lucentensis DSM 44048, a genome-scale metabolic model of Nocardiopsis lucentensis DSM 44048: 8 reactions and 12 genes.
The model file names no subsystems; reactions are grouped by the subsystem or pathway that their identifiers have in BiGG, VMH, KEGG or MetaCyc, so a group may be only a fragment of its pathway.

- Coenzyme A + S Succinyldihydrolipoamide → Succinyl-CoA + Dihydrolipoamide in the cytosol. Oxoglutarate dehydrogenase (dihydrolipoamide S-succinyltransferase) (EC 2.3.1.61), encoded by WP_083924330.1 or WP_083924477.1.
- ATP + Coenzyme A + Succinate ⇌ ADP + Phosphate + Succinyl-CoA in the cytosol. Succinyl-CoA synthetase (ADP-forming) (EC 6.2.1.5), encoded by WP_017598035.1 and WP_017598036.1.
- Fumarate + H2O ⇌ L-Malate in the cytosol. Fumarase (EC 4.2.1.2), encoded by WP_017598083.1.
- L-Malate + Nicotinamide adenine dinucleotide ⇌ H+ + Nicotinamide adenine dinucleotide - reduced + Oxaloacetate in the cytosol. Malate dehydrogenase (EC 1.1.1.37), encoded by WP_017599626.1 or WP_083924440.1.
- Acetyl-CoA + H2O + Oxaloacetate → Citrate + Coenzyme A + H+ in the cytosol. Citrate synthase (EC 2.3.3.3), encoded by WP_017600814.1.
- Citrate ⇌ Isocitrate in the cytosol. Aconitase (EC 4.2.1.3), encoded by WP_017598314.1.
- Isocitrate + Nicotinamide adenine dinucleotide phosphate ⇌ 2-Oxoglutarate + CO2 + Nicotinamide adenine dinucleotide phosphate - reduced in the cytosol. Isocitrate dehydrogenase (NADP) (EC 1.1.1.42), encoded by WP_017597063.1.
- 2-Oxoglutarate + H+ → CO2 + Succinic semialdehyde in the cytosol. 2 oxoglutarate decarboxylase (EC 4.1.1.71), encoded by WP_026128091.1 or WP_040687659.1.

Subsystem: Citric Acid Cycle